Organism: Kytococcus sedentarius DSM 20547, genome GCF_000023925.1 (Actinomycetota); 8 of 11 orthologous groups of one pathway present.

- Cdd, Cytidine deaminase (COG0295; EC 3.5.4.5): KSED_RS03855 (WP_041291203.1, 134 aa)
- Upp, Uracil phosphoribosyltransferase (COG0035; EC 2.4.2.9): KSED_RS12715 (WP_015780480.1, 212 aa)
- PyrR, Uracil phosphoribosyltransferase (COG2065; EC 2.4.2.9): KSED_RS06170 (WP_015779242.1, 196 aa)
- Udk, Uridine kinase (COG0572; EC 2.7.1.48): KSED_RS03940 (WP_012802283.1, 223 aa), KSED_RS06255 (WP_015779259.1, 197 aa)
- DeoA, Thymidine phosphorylase (COG0213; EC 2.4.2.4): KSED_RS03930 (WP_012802281.1, 433 aa)
- NrdB, Ribonucleotide reductase beta subunit (COG0208; EC 1.17.4.1): KSED_RS10755 (WP_049758692.1, 351 aa)
- NrdA, Ribonucleotide reductase alpha subunit (COG0209; EC 1.17.4.1): KSED_RS08410 (WP_015779672.1, 985 aa), KSED_RS10760 (WP_015780114.1, 875 aa)
- Tdk, Thymidine kinase (COG1435; EC 2.7.1.21): KSED_RS07750 (WP_015779545.1, 227 aa)
Not found in this genome: SsnA (COG0402), Udp (COG2820), URH1 (COG1957)

Pathway or system: Pyrimidine salvage.
